AMP biosynthesis via salvage pathway in Mesorhizobium kowhaii

Class: Purine metabolism. Proteins placed by automatic annotation (unreviewed entries).

Sub-pathway: AMP from ADP
Step 1 of 1: adenylate kinase (EC 2.7.4.3). Genes: adk (B5V02_37260, A0A2W7CI97)
  AMP + ATP = 2 ADP [RHEA:12973]

Sub-pathway: AMP from adenine
Step 1 of 1: adenine phosphoribosyltransferase (EC 2.4.2.7). Genes: apt (B5V02_03615, A0A2W7C7G7)
  AMP + diphosphate = 5-phospho-alpha-D-ribose 1-diphosphate + adenine [RHEA:16609]
